Organism: Cinara cedri. Proteins placed by automatic annotation (unreviewed entries).

Member: 3-hydroxyisobutyrate dehydrogenase (EC 1.1.1.31). Genes: CINCED_3A001249 (A0A5E4MD30)
  3-hydroxy-2-methylpropanoate + NAD(+) = 2-methyl-3-oxopropanoate + NADH + H(+) [RHEA:17681]
Member: 3-hydroxyisobutyryl-CoA hydrolase (EC 3.1.2.4). Genes: CINCED_3A019843 (A0A5E4N3S4)
  3-hydroxy-2-methylpropanoyl-CoA + H2O = 3-hydroxy-2-methylpropanoate + CoA + H(+) [RHEA:20888]

Pathway: L-valine degradation (amino-acid degradation) in Cinara cedri.
